molybdopterin biosynthesis in Scytosiphon promiscuus
Subsystem of fwgem Scytosiphon promiscuus MALE, a genome-scale metabolic model of Scytosiphon promiscuus. It holds 6 reactions and 9 genes.

- S-adenosyl-L-methionine + GTP + a reduced two electron carrier -> (8S)-3',8-cyclo-7,8-dihydroguanosine 5'-triphosphate + L-methionine + 5'-deoxyadenosine + an oxidized electron carrier + H+ in the cytosol. GTP 8,9-lyase (cyclic pyranopterin monophosphate-forming), encoded by (S_promiscuus_M_contig13_2374_1) or (S_promiscuus_M_contig32_10338_1).
- (8S)-3',8-cyclo-7,8-dihydroguanosine 5'-triphosphate -> cyclic pyranopterin phosphate + diphosphate in the cytosol. RXN-17809, encoded by (S_promiscuus_M_contig32_10338_1) or (S_promiscuus_M_contig13_2374_1).
- cyclic pyranopterin phosphate + 2 a thiocarboxylated + H2O -> 4 H+ + molybdopterin + 2 a small subunit of molybdopterin synthase in the cytosol. MPT synthase, encoded by (S_promiscuus_M_contig8_18097_1) or (S_promiscuus_M_contig10_992_1).
- a small subunit of molybdopterin synthase + ATP + H+ -> a carboxy-adenylated + diphosphate in the cytosol. ATP:molybdopterin-synthase adenylyltransferase, encoded by (S_promiscuus_M_contig37_11428_1) or (S_promiscuus_M_contig15_3186_1).
- a carboxy-adenylated + a [molybdopterin synthase sulfurtransferase]-S-sulfanyl-L-cysteine + a reduced two electron carrier -> AMP + an oxidized electron carrier + H+ + a thiocarboxylated + a [molybdopterin synthase sulfurtransferase]-L-cysteine in the cytosol. Cnx5 (gene name), encoded by (S_promiscuus_M_contig37_11428_1) or (S_promiscuus_M_contig15_3186_1).
- L-cysteine + a [molybdopterin synthase sulfurtransferase]-L-cysteine -> L-alanine + a [molybdopterin synthase sulfurtransferase]-S-sulfanyl-L-cysteine in the cytosol. IscS, encoded by (S_promiscuus_M_contig37_11386_1) or (S_promiscuus_M_contig19_4346_1) or (S_promiscuus_M_contig19_4581_1).

Genes: S_promiscuus_M_contig37_11428_1, S_promiscuus_M_contig15_3186_1, S_promiscuus_M_contig32_10338_1, S_promiscuus_M_contig13_2374_1, S_promiscuus_M_contig37_11386_1, S_promiscuus_M_contig19_4346_1, S_promiscuus_M_contig19_4581_1, S_promiscuus_M_contig8_18097_1, S_promiscuus_M_contig10_992_1